FMN biosynthesis in Mycolicibacterium sarraceniae

Class: Cofactor biosynthesis. Proteins placed by automatic annotation (unreviewed entries).

Sub-pathway: FMN from riboflavin (ATP route)
Step 1 of 1: riboflavin kinase (EC 2.7.1.26); FAD synthase (EC 2.7.7.2). Genes: ribF (MSAR_32590, A0A7I7STU3)
  riboflavin + ATP = FMN + ADP + H(+) [RHEA:14357]
  FMN + ATP + H(+) = FAD + diphosphate [RHEA:17237]
